# Photosynthesis > photophosphorylation > ATP synthase complex > assembly

Organism: Medicago truncatula
Source: MapMan bin assignment (PLAZA 5.0)

Photosynthesis > photophosphorylation > ATP synthase complex > assembly > assembly factor (CGL160) (1):
- Medtr4g079850

Photosynthesis > photophosphorylation > ATP synthase complex > assembly > assembly factor (BFA1) (1):
Medtr6g013150

Photosynthesis > photophosphorylation > ATP synthase complex > assembly > assembly factor (BFA3) (1):
- Medtr4g071190

Identifier: 1.1.9.3
Parent bin: Photosynthesis > photophosphorylation > ATP synthase complex
Child terms with annotated genes: Photosynthesis > photophosphorylation > ATP synthase complex > assembly > assembly factor (CGL160) (1); Photosynthesis > photophosphorylation > ATP synthase complex > assembly > assembly factor (BFA1) (1); Photosynthesis > photophosphorylation > ATP synthase complex > assembly > assembly factor (BFA3) (1)
